Organism: Pisum sativum
Source: MapMan bin assignment (PLAZA 5.0)

Substate (2):
Psat7g100600, Psat1g214600

Subgroup 2 (1):
Psat7g236640

Subgroup 3 (2):
Psat3g024120, Psat6g167120

Substate (8):
Psat3g004440, Psat3g004640, Psat3g004400, Psat3g004320, Psat3g004240, Psat3g004480, Psat3g004360, Psat4g213800

Substate (1):
Psat3g034720

Substate (3):
Psat5g141080, Psat4g062920, Psat2g170960

Substate (1):
Psat7g173200

Subgroup 8 (5):
Psat0s3362g0040, Psat2g023120, Psat3g087200, Psat5g124320, Psat6g141440

Subgroup 9 (5):
Psat5g084280, Psat5g086160, Psat5g132760, Psat5g165760, Psat6g041640

Subgroup 10 (2):
Psat2g170560, Psat6g215240

Subgroup 11 (1):
Psat4g083560

MapMan bin: Protein homeostasis > ubiquitin-proteasome system > ubiquitin-fold protein conjugation > Cullin-based ubiquitylation complexes > CUL3-BTB E3 ubiquitin ligase complexes > BTB/POZ substrate adaptor activities
Identifier: 19.2.2.8.2.2
Parent bin: Protein homeostasis > ubiquitin-proteasome system > ubiquitin-fold protein conjugation > Cullin-based ubiquitylation complexes > CUL3-BTB E3 ubiquitin ligase complexes
Child terms with annotated genes: Protein homeostasis > ubiquitin-proteasome system > ubiquitin-fold protein conjugation > Cullin-based ubiquitylation complexes > CUL3-BTB E3 ubiquitin ligase complexes > BTB/POZ substrate adaptor activities > substate adaptor (NPH3) (2); Protein homeostasis > ubiquitin-proteasome system > ubiquitin-fold protein conjugation > Cullin-based ubiquitylation complexes > CUL3-BTB E3 ubiquitin ligase complexes > BTB/POZ substrate adaptor activities > substrate adaptor (DOT3) (1); Protein homeostasis > ubiquitin-proteasome system > ubiquitin-fold protein conjugation > Cullin-based ubiquitylation complexes > CUL3-BTB E3 ubiquitin ligase complexes > BTB/POZ substrate adaptor activities > substrate adaptor (SETH6) (2); Protein homeostasis > ubiquitin-proteasome system > ubiquitin-fold protein conjugation > Cullin-based ubiquitylation complexes > CUL3-BTB E3 ubiquitin ligase complexes > BTB/POZ substrate adaptor activities > substate adaptor (LRB) (8); Protein homeostasis > ubiquitin-proteasome system > ubiquitin-fold protein conjugation > Cullin-based ubiquitylation complexes > CUL3-BTB E3 ubiquitin ligase complexes > BTB/POZ substrate adaptor activities > substate adaptor (FBL) (1); Protein homeostasis > ubiquitin-proteasome system > ubiquitin-fold protein conjugation > Cullin-based ubiquitylation complexes > CUL3-BTB E3 ubiquitin ligase complexes > BTB/POZ substrate adaptor activities > substate adaptor (BT) (3); Protein homeostasis > ubiquitin-proteasome system > ubiquitin-fold protein conjugation > Cullin-based ubiquitylation complexes > CUL3-BTB E3 ubiquitin ligase complexes > BTB/POZ substrate adaptor activities > substate adaptor (BPH1) (1); Protein homeostasis > ubiquitin-proteasome system > ubiquitin-fold protein conjugation > Cullin-based ubiquitylation complexes > CUL3-BTB E3 ubiquitin ligase complexes > BTB/POZ substrate adaptor activities > substrate adaptor (BPM) (5); Protein homeostasis > ubiquitin-proteasome system > ubiquitin-fold protein conjugation > Cullin-based ubiquitylation complexes > CUL3-BTB E3 ubiquitin ligase complexes > BTB/POZ substrate adaptor activities > substrate adaptor (AHT) (5); Protein homeostasis > ubiquitin-proteasome system > ubiquitin-fold protein conjugation > Cullin-based ubiquitylation complexes > CUL3-BTB E3 ubiquitin ligase complexes > BTB/POZ substrate adaptor activities > substrate adaptor (NPY) (2); Protein homeostasis > ubiquitin-proteasome system > ubiquitin-fold protein conjugation > Cullin-based ubiquitylation complexes > CUL3-BTB E3 ubiquitin ligase complexes > BTB/POZ substrate adaptor activities > substrate adaptor (NCL/NCH) (1)
